Glycine, serine and threonine metabolism - Oceanicola sp. D3
KEGG pathway ocd00260
Organism: Oceanicola sp. D3 (Prokaryotes > Bacteria > Alphaproteobacteria > Oceanicola)
Genes are placed on KEGG's reference pathway by orthology. The organism may not use every step.
Only part of this genome's gene assignments is listed here.
Class: Metabolism > Amino acid metabolism

## Ectoine biosynthesis, aspartate => ectoine (module M00033, complete in this genome)
1. L-Aspartate => 4-Phospho-L-aspartate. ATP + L-Aspartate <=> ADP + 4-Phospho-L-aspartate (R00480, EC 2.7.2.4). Catalysed by aspartate kinase: FHY55_06915, FHY55_07855.
2. 4-Phospho-L-aspartate => L-Aspartate 4-semialdehyde. L-Aspartate 4-semialdehyde + Orthophosphate + NADP+ <=> 4-Phospho-L-aspartate + NADPH + H+ (R02291, EC 1.2.1.11). Catalysed by aspartate-semialdehyde dehydrogenase: FHY55_03580.
3. L-Aspartate 4-semialdehyde => L-2,4-Diaminobutanoate. L-Glutamate + L-Aspartate 4-semialdehyde <=> 2-Oxoglutarate + L-2,4-Diaminobutanoate (R06977, EC 2.6.1.76). Catalysed by diaminobutyrate-2-oxoglutarate transaminase: ectB (FHY55_07865).
4. L-2,4-Diaminobutanoate => N(gamma)-Acetyldiaminobutyrate. L-2,4-Diaminobutanoate + Acetyl-CoA <=> N(gamma)-Acetyldiaminobutyrate + CoA (R06978, EC 2.3.1.178). Catalysed by L-2,4-diaminobutyric acid acetyltransferase: ectA (FHY55_07870).
5. N(gamma)-Acetyldiaminobutyrate => Ectoine. N(gamma)-Acetyldiaminobutyrate <=> H2O + Ectoine (R06979, EC 4.2.1.108). Catalysed by L-ectoine synthase: FHY55_07860.

## Serine biosynthesis, glycerate-3P => serine (module M00020, complete in this genome)
1. 3-Phospho-D-glycerate <=> 3-Phosphonooxypyruvate. 3-Phospho-D-glycerate + NAD+ <=> 3-Phosphonooxypyruvate + NADH + H+ (R01513, EC 1.1.1.95). Catalysed by D-3-phosphoglycerate dehydrogenase / 2-oxoglutarate reductase: FHY55_13925, FHY55_20305.
2. 3-Phosphonooxypyruvate <=> O-Phospho-L-serine. O-Phospho-L-serine + 2-Oxoglutarate <=> 3-Phosphonooxypyruvate + L-Glutamate (R04173, EC 2.6.1.52). Catalysed by phosphoserine aminotransferase: FHY55_20310.
3. O-Phospho-L-serine => L-Serine. O-Phospho-L-serine + H2O <=> L-Serine + Orthophosphate (R00582, EC 3.1.3.3). Catalysed by phosphoserine phosphatase: serB (FHY55_20320).

## Betaine biosynthesis, choline => betaine (module M00555, complete in this genome)
1. Choline => Betaine aldehyde. Choline + Acceptor <=> Betaine aldehyde + Reduced acceptor (R01025, EC 1.1.99.1). Catalysed by choline dehydrogenase: betA (FHY55_05665).
2. Betaine aldehyde => Betaine. Betaine aldehyde + NAD+ + H2O <=> Betaine + NADH + 2 H+ (R02565, EC 1.2.1.8). Catalysed by betaine-aldehyde dehydrogenase: betB (FHY55_05670). Alternatively: Betaine aldehyde + NADP+ + H2O <=> Betaine + NADPH + 2 H+ (R02566, EC 1.2.1.8). Catalysed by betaine-aldehyde dehydrogenase: betB.

## Glycine cleavage system (module M00621, complete in this genome)
1. Glycine + Lipoylprotein <=> [Protein]-S8-aminomethyldihydrolipoyllysine + CO2 (R03425, EC 1.4.4.2). Catalysed by glycine cleavage system P protein (glycine dehydrogenase): gcvP (FHY55_03925).
2. [Protein]-S8-aminomethyldihydrolipoyllysine + Tetrahydrofolate <=> Dihydrolipoylprotein + 5,10-Methylenetetrahydrofolate + Ammonia (R04125, EC 2.1.2.10). Catalysed by glycine cleavage system T protein (aminomethyltransferase): gcvT (FHY55_03915).
3. Dihydrolipoylprotein => Lipoylprotein. Dihydrolipoylprotein + NAD+ <=> Lipoylprotein + NADH + H+ (R03815, EC 1.8.1.4). Catalysed by dihydrolipoyl dehydrogenase: lpdA (FHY55_05780), lpdA (FHY55_08235).
4. From the substrate of step 2: Glycine + Tetrahydrofolate => Ammonia + 5,10-Methylenetetrahydrofolate. Glycine + Tetrahydrofolate + NAD+ <=> 5,10-Methylenetetrahydrofolate + Ammonia + CO2 + NADH + H+ (R01221, EC 1.4.1.27). Catalysed by glycine cleavage system P protein (glycine dehydrogenase): gcvP; dihydrolipoyl dehydrogenase: lpdA; glycine cleavage system T protein (aminomethyltransferase): gcvT; glycine cleavage system H protein: gcvH (FHY55_03920).

## Threonine biosynthesis, aspartate => homoserine => threonine (module M00018, partly present)
1. L-Aspartate => 4-Phospho-L-aspartate. Reaction R00480 (FHY55_06915, FHY55_07855), as in step 1 of module M00033.
2. 4-Phospho-L-aspartate => L-Aspartate 4-semialdehyde. Reaction R02291 (FHY55_03580), as in step 2 of module M00033.
3. L-Aspartate 4-semialdehyde <=> L-Homoserine. L-Homoserine + NAD+ <=> L-Aspartate 4-semialdehyde + NADH + H+ (R01773, EC 1.1.1.3). Catalysed by homoserine dehydrogenase: FHY55_13650. Alternatively: L-Homoserine + NADP+ <=> L-Aspartate 4-semialdehyde + NADPH + H+ (R01775, EC 1.1.1.3). Catalysed by homoserine dehydrogenase: FHY55_13650.
4. L-Homoserine => O-Phospho-L-homoserine. Reaction R01771.
5. O-Phospho-L-homoserine => L-Threonine. O-Phospho-L-homoserine + H2O <=> L-Threonine + Orthophosphate (R01466, EC 4.2.3.1). Catalysed by threonine synthase: FHY55_06620.

## Betaine degradation, bacteria, betaine => pyruvate (module M00975, partly present)
1. Betaine => N,N-Dimethylglycine. Reaction R13016.
2. N,N-Dimethylglycine => Sarcosine. N,N-Dimethylglycine + Tetrahydrofolate + Electron-transferring flavoprotein <=> Sarcosine + 5,10-Methylenetetrahydrofolate + Reduced electron-transferring flavoprotein (R01565, EC 1.5.8.4). Catalysed by dimethylglycine dehydrogenase: FHY55_05645, FHY55_10830.
3. Sarcosine => Glycine. Sarcosine + H2O + Oxygen <=> Glycine + Formaldehyde + Hydrogen peroxide (R00610, EC 1.5.3.1). Catalysed by sarcosine oxidase, subunit alpha: FHY55_08080; sarcosine oxidase, subunit beta: FHY55_08060; sarcosine oxidase, subunit delta: FHY55_08075; sarcosine oxidase, subunit gamma: FHY55_08085. Alternatively: Sarcosine + Tetrahydrofolate + Oxygen <=> Glycine + 5,10-Methylenetetrahydrofolate + Hydrogen peroxide (R12967, EC 1.5.3.24). Catalysed by sarcosine oxidase, subunit alpha: FHY55_08080; sarcosine oxidase, subunit beta: FHY55_08060; sarcosine oxidase, subunit delta: FHY55_08075; sarcosine oxidase, subunit gamma: FHY55_08085.
4. Glycine <=> L-Serine. 5,10-Methylenetetrahydrofolate + Glycine + H2O <=> Tetrahydrofolate + L-Serine (R00945, EC 2.1.2.1). Catalysed by glycine hydroxymethyltransferase: FHY55_18535.
5. L-Serine => Pyruvate. L-Serine <=> Pyruvate + Ammonia (R00220, EC 4.3.1.17, 4.3.1.19). Catalysed by L-serine dehydratase: FHY55_15505; threonine dehydratase: FHY55_04300, FHY55_14100.

## Further reactions
- Ectoine => N(alpha)-Acetyl-L-2,4-diaminobutyrate. Ectoine + H2O <=> N(alpha)-Acetyl-L-2,4-diaminobutyrate (R09800, EC 3.5.4.44). Catalysed by ectoine hydrolase: FHY55_15520.
- Betaine => N,N-Dimethylglycine. Betaine + L-Homocysteine <=> N,N-Dimethylglycine + L-Methionine (R02821, EC 2.1.1.5). Catalysed by betaine-homocysteine S-methyltransferase: FHY55_16660.
- L-Cystathionine <=> L-Cysteine. L-Cystathionine + H2O <=> L-Cysteine + Ammonia + 2-Oxobutanoate (R01001, EC 4.4.1.1). Catalysed by cystathionine gamma-lyase: FHY55_10095.
- Ectoine => 5-Hydroxyectoine. Ectoine + 2-Oxoglutarate + Oxygen <=> 5-Hydroxyectoine + Succinate + CO2 (R08050, EC 1.14.11.55). Catalysed by ectoine hydroxylase: thpD (FHY55_00400).
- 5-Hydroxyectoine <=> (2S,3S)-2-Acetamido-3-hydroxy-4-aminobutyrate. 5-Hydroxyectoine + H2O <=> (2S,3S)-2-Acetamido-3-hydroxy-4-aminobutyrate (R13638, EC 3.5.4.44). Catalysed by ectoine hydrolase: FHY55_15520.
- L-Threonine <=> Glycine. L-Threonine <=> Glycine + Acetaldehyde (R00751, EC 4.1.2.48). Catalysed by threonine aldolase: FHY55_03865.
- Aminoacetone => Methylglyoxal. Aminoacetone + H2O + Oxygen <=> Methylglyoxal + Ammonia + Hydrogen peroxide (R02529, EC 1.4.3.21). Catalysed by primary-amine oxidase: FHY55_15835.
- Glycine <=> Glyoxylate. Glycine + 2-Oxoglutarate <=> Glyoxylate + L-Glutamate (R00372, EC 2.6.1.44). Catalysed by alanine-glyoxylate transaminase / serine-glyoxylate transaminase / serine-pyruvate transaminase: FHY55_04905, FHY55_15725.
- Creatine => Sarcosine. Creatine + H2O <=> Sarcosine + Urea (R01566, EC 3.5.3.3). Catalysed by creatinase: FHY55_04750.
- Glycine => 5-Aminolevulinate. Succinyl-CoA + Glycine <=> 5-Aminolevulinate + CoA + CO2 (R00830, EC 2.3.1.37). Catalysed by 5-aminolevulinate synthase: hemA (FHY55_11905).
- Glycine <=> L-Allothreonine. L-Allothreonine <=> Glycine + Acetaldehyde (R06171, EC 4.1.2.48). Catalysed by threonine aldolase: FHY55_03865.
- L-Threonine => 2-Oxobutanoate. L-Threonine <=> 2-Oxobutanoate + Ammonia (R00996, EC 4.3.1.19). Catalysed by threonine dehydratase: FHY55_04300, FHY55_14100.
- L-Serine <=> Hydroxypyruvate. L-Serine + Pyruvate <=> Hydroxypyruvate + L-Alanine (R00585, EC 2.6.1.51). Catalysed by alanine-glyoxylate transaminase / serine-glyoxylate transaminase / serine-pyruvate transaminase: FHY55_04905, FHY55_15725.
- L-Serine <=> Glycine. L-Serine + Glyoxylate <=> Hydroxypyruvate + Glycine (R00588, EC 2.6.1.45). Catalysed by alanine-glyoxylate transaminase / serine-glyoxylate transaminase / serine-pyruvate transaminase: FHY55_04905, FHY55_15725.
- L-Serine => Phosphatidylserine. CDP-diacylglycerol + L-Serine <=> CMP + Phosphatidylserine (R01800, EC 2.7.8.8). Catalysed by CDP-diacylglycerol---serine O-phosphatidyltransferase: pssA (FHY55_14910).
- L-Serine => L-Tryptophan. L-Serine + Indoleglycerol phosphate <=> L-Tryptophan + D-Glyceraldehyde 3-phosphate + H2O (R02722, EC 4.2.1.20). Catalysed by tryptophan synthase alpha chain: FHY55_17065; tryptophan synthase beta chain: trpB (FHY55_03380).
- D-Glycerate <=> Hydroxypyruvate. D-Glycerate + NAD+ <=> Hydroxypyruvate + NADH + H+ (R01388, EC 1.1.1.81). Catalysed by glyoxylate/hydroxypyruvate reductase: FHY55_05980.
- D-Glycerate <=> Hydroxypyruvate. D-Glycerate + NADP+ <=> Hydroxypyruvate + NADPH + H+ (R01392, EC 1.1.1.79, 1.1.1.81). Catalysed by glyoxylate/hydroxypyruvate reductase: FHY55_05980.
- D-Glycerate => 2-Phospho-D-glycerate. D-Glycerate + ATP <=> 2-Phospho-D-glycerate + ADP (R08572, EC 2.7.1.165). Catalysed by glycerate 2-kinase: FHY55_14210, FHY55_16030.
- 2-Phospho-D-glycerate <=> 3-Phospho-D-glycerate (R01518, EC 5.4.2.11, 5.4.2.12). Catalysed by 2,3-bisphosphoglycerate-independent phosphoglycerate mutase: FHY55_03340; 2,3-bisphosphoglycerate-dependent phosphoglycerate mutase: FHY55_16810.

## Modules complete in this genome
- Serine biosynthesis, glycerate-3P => serine (M00020)
- Ectoine biosynthesis, aspartate => ectoine (M00033)
- Betaine biosynthesis, choline => betaine (M00555)
- Glycine cleavage system (M00621)
